One subsystem of Pitalicum (Penicillium-GEMs), a genome-scale metabolic model of Penicillium italicum: 7 reactions and 6 genes.
The model file names no subsystems; reactions are grouped by the subsystem or pathway that their identifiers have in BiGG, VMH, KEGG or MetaCyc, so a group may be only a fragment of its pathway.

- trans-hexadec-2-enoyl-CoA + H2O -> (S)-3-hydroxyhexadecanoyl-CoA in the CCO-CYTOSOL. (E)-hexadec-2-enoyl-CoA hydratase, encoded by KGO76996.1.
- NAD+ + (S)-3-hydroxyhexadecanoyl-CoA -> NADH + H+ + 3-oxo-palmitoyl-CoA in the CCO-CYTOSOL. (S)-3-hydroxypalmitoyl-CoA oxidoreductase, encoded by KGO68352.1 or KGO74191.1.
- coenzyme A + 3-oxo-palmitoyl-CoA -> myristoyl-CoA + acetyl-CoA in the CCO-CYTOSOL. no name _2.3.1.155-RXN, encoded by KGO72718.1 or KGO77683.1.
- myristoyl-CoA + H+ + an oxidized electron-transfer flavoprotein -> 2-trans-tetradecenoyl-CoA + a reduced electron-transfer flavoprotein in the CCO-CYTOSOL. no name ENZRXN-21370, encoded by KGO74517.1.
- 2-trans-tetradecenoyl-CoA + H2O -> (S)-3-hydroxytetradecanoyl-CoA in the CCO-CYTOSOL. trans-tetradec-2-enoyl-CoA hydratase, encoded by KGO76996.1.
- (S)-3-hydroxytetradecanoyl-CoA + NAD+ -> 3-oxo-myristoyl-CoA + H+ + NADH in the CCO-CYTOSOL. no name RXN-12507, encoded by KGO68352.1 or KGO74191.1.
- coenzyme A + 3-oxo-myristoyl-CoA -> acetyl-CoA + lauroyl-CoA in the CCO-CYTOSOL. lauroyl-CoA acetyl-CoA acyltransferase, encoded by KGO72718.1 or KGO77683.1.

Genes: KGO72718.1, KGO77683.1, KGO68352.1, KGO74191.1, KGO76996.1, KGO74517.1

Subsystem: (8E,10E)-dodeca-8,10-dienol biosynthesis